A KEGG organism pathway
Organism: Sporanaerobacter sp. UW_FK_SPOR1_1 (Prokaryotes > Bacteria > other Bacillota > Sporanaerobacter)
The steps and any description are KEGG's general ones. This genome's genes are matched to them by orthology.
Only part of this genome's gene assignments is listed here.

Genes:
  ligA (ACFWUA_02225): DNA ligase (NAD+) [K01972; EC 6.5.1.2]
  polA (ACFWUA_08850): DNA polymerase I [K02335; EC 2.7.7.7]
  uvrB (ACFWUA_01715): excinuclease ABC subunit B [K03702]
  mfd (ACFWUA_06435): transcription-repair coupling factor (superfamily II helicase) [K03723; EC 5.6.2.4]

The pathway described above: Nucleotide excision repair - Sporanaerobacter sp. UW_FK_SPOR1_1
KEGG pathway spok03420
Class: Genetic Information Processing > Replication and repair

Nucleotide excision repair (NER) is a mechanism to recognize and repair bulky DNA damage caused by compounds, environmental carcinogens, and exposure to UV-light. In humans hereditary defects in the NER pathway are linked to at least three diseases: xeroderma pigmentosum (XP), Cockayne syndrome (CS), and trichothiodystrophy (TTD). The repair of damaged DNA involves at least 30 polypeptides within two different sub-pathways of NER known as transcription-coupled repair (TCR-NER) and global genome repair (GGR-NER). TCR refers to the expedited repair of lesions located in the actively transcribed strand of genes by RNA polymerase II (RNAP II). In GGR-NER the first step of damage recognition involves XPC-hHR23B complex together with XPE complex (in prokaryotes, uvrAB complex). The following steps of GGR-NER and TCR-NER are similar.
